# Protein modification > glycosylation > N-linked glycosylation > dolichol-phosphate-linked oligosaccharide precursor assembly > alpha-1,6 mannosyltransferase (ALG12)

Organism: Marchantia polymorpha
Source: MapMan bin assignment (MapMan store resource 538)

Genes assigned to this bin (1):
- mapoly0044s0100

Identifier: 18.1.1.4.6
Parent bin: Protein modification > glycosylation > N-linked glycosylation > dolichol-phosphate-linked oligosaccharide precursor assembly
